# Lipid metabolism > glycerolipid biosynthesis > triacylglycerol > acyl-CoA:diacylglycerol acyltransferase activities > acyl-CoA:diacylglycerol acyltransferase (DGAT1)

Organism: Oryza alta
Source: MapMan bin assignment (PLAZA 5.0)

Genes assigned to this bin (4):
GWHGAZTO033162, GWHGAZTO082193, GWHGAZTO088059, GWHGAZTO039337

Identifier: 5.2.3.1.1
Parent bin: Lipid metabolism > glycerolipid biosynthesis > triacylglycerol > acyl-CoA:diacylglycerol acyltransferase activities
